Wybutosine-tRNA(Phe) biosynthesis in Stercorarius parasiticus

Class: tRNA modification. Proteins placed by automatic annotation (unreviewed entries).

Member: tRNA(Phe) 7-[(3-amino-3-carboxypropyl)-4-demethylwyosine(37)-N(4)]-methyltransferase (EC 2.1.1.282). Genes: Tyw3 (STEPAR_R12120, A0A7K9FC27)
  4-demethyl-7-[(3S)-3-amino-3-carboxypropyl]wyosine(37) in tRNA(Phe) + S-adenosyl-L-methionine = 7-[(3S)-3-amino-3-carboxypropyl]wyosine(37) in tRNA(Phe) + S-adenosyl-L-homocysteine + H(+) [RHEA:36635]
Member: tRNA(Phe) {7-[3-amino-3-(methoxycarbonyl)propyl]wyosine(37)-N}-methoxycarbonyltransferase (EC 2.3.1.231); tRNA(Phe) [7-(3-amino-3-carboxypropyl)wyosine(37)-O]-methyltransferase (EC 2.1.1.290). Genes: Lcmt2 (STEPAR_R10144, A0A7K9EYR3)
  7-[(3S)-(3-amino-3-methoxycarbonyl)propyl]wyosine(37) in tRNA(Phe) + S-adenosyl-L-methionine + CO2 = wybutosine(37) in tRNA(Phe) + S-adenosyl-L-homocysteine + 2 H(+) [RHEA:37119]
  7-[(3S)-3-amino-3-carboxypropyl]wyosine(37) in tRNA(Phe) + S-adenosyl-L-methionine = 7-[(3S)-(3-amino-3-methoxycarbonyl)propyl]wyosine(37) in tRNA(Phe) + S-adenosyl-L-homocysteine [RHEA:36903]
Other members. Genes: Tyw1 (STEPAR_R02260, A0A7K9F7E8)
